Organism: Pseudidiomarina insulisalsae. Proteins placed by automatic annotation (unreviewed entries).

Sub-pathway: UDP-N-acetyl-alpha-D-glucosamine from N-acetyl-alpha-D-glucosamine 1-phosphate
Step 1 of 1: UDP-N-acetylglucosamine diphosphorylase (EC 2.7.7.23); glucosamine-1-phosphate N-acetyltransferase (EC 2.3.1.157). Genes: glmU (CWI71_09335, A0A432YDK6)
  N-acetyl-alpha-D-glucosamine 1-phosphate + UTP + H(+) = UDP-N-acetyl-alpha-D-glucosamine + diphosphate [RHEA:13509]
  alpha-D-glucosamine 1-phosphate + acetyl-CoA = N-acetyl-alpha-D-glucosamine 1-phosphate + CoA + H(+) [RHEA:13725]

Pathway: UDP-N-acetyl-alpha-D-glucosamine biosynthesis (nucleotide-sugar biosynthesis) in Pseudidiomarina insulisalsae.
